Fatty acid biosynthesis in Aeromonas bestiarum
Subsystem of Aeromonas_bestiarum_S19_bc19__testmultiplegenomes_RAST_fbamodel_SEED_model (TheMEMOLab/SalmonMicrobialGenomeAtlas_SMGA), a genome-scale metabolic model of Aeromonas bestiarum. It holds 35 reactions and 24 genes.
The model file names no subsystems; reactions are grouped by the subsystem or pathway that their identifiers have in BiGG, VMH, KEGG or MetaCyc, so a group may be only a fragment of its pathway.

1. (3R)-3-Hydroxybutanoyl-[acyl-carrier-protein] hydro-lyase (rxn05334_c0), EC 2.3.1.85, 2.3.1.86, 4.2.1.58
   (R)-3-Hydroxyoctanoyl-[acyl-carrier protein] <=> H2O + (2E)-Octenoyl-[acp]  (cytosol_0)
   Genes: Aeromonas_bestiarum_S19_bc19__testmultiplegenomes.RAST.CDS.2955 or Aeromonas_bestiarum_S19_bc19__testmultiplegenomes.RAST.CDS.4070

2. Octanoyl acyl carrier protein malonyl CoA C acyltransferasedecarboxylating oxoacyl and enoyl reducing (rxn05325_c0), EC 1.3.1.9, 2.3.1.86
   NADH + H+ + (2E)-Octenoyl-[acp] => NAD + Octanoyl-ACP  (cytosol_0)
   Genes: Aeromonas_bestiarum_S19_bc19__testmultiplegenomes.RAST.CDS.3685 or Aeromonas_bestiarum_S19_bc19__testmultiplegenomes.RAST.CDS.1792

3. Octanoyl acyl carrier protein malonyl acyl carrier protein C acyltransferase decarboxylating (rxn05343_c0), EC 2.3.1.179, 2.3.1.180, 2.3.1.41
   Octanoyl-ACP + Malonyl-acyl-carrierprotein- => CO2 + 3-oxodecanoyl-acp + ACP  (cytosol_0)
   Genes: Aeromonas_bestiarum_S19_bc19__testmultiplegenomes.RAST.CDS.4402 or Aeromonas_bestiarum_S19_bc19__testmultiplegenomes.RAST.CDS.4102 or Aeromonas_bestiarum_S19_bc19__testmultiplegenomes.RAST.CDS.2667 or Aeromonas_bestiarum_S19_bc19__testmultiplegenomes.RAST.CDS.2654

4. (3R)-3-Hydroxydecanoyl-[acyl-carrier-protein]:NADP+ oxidoreductase (rxn05338_c0), EC 1.1.1.100, 2.3.1.85, 2.3.1.86
   NADP + (R)-3-Hydroxydecanoyl-[acyl-carrier protein] <=> NADPH + H+ + 3-oxodecanoyl-acp  (cytosol_0)
   Genes: Aeromonas_bestiarum_S19_bc19__testmultiplegenomes.RAST.CDS.2669 or Aeromonas_bestiarum_S19_bc19__testmultiplegenomes.RAST.CDS.4104

5. Acyl carrier protein acetyltransferase (rxn05458_c0)
   CoA + H+ + hexadecanoyl-acp <=> Palmitoyl-CoA + ACP  (cytosol_0)
   Genes: Aeromonas_bestiarum_S19_bc19__testmultiplegenomes.RAST.CDS.4105

6. Malonyl CoA acyl carrier protein S malonyltransferase (rxn05465_c0), EC 2.3.1.39, 2.3.1.85, 2.3.1.86
   H+ + Malonyl-CoA + ACP <=> CoA + Malonyl-acyl-carrierprotein-  (cytosol_0)
   Genes: (Aeromonas_bestiarum_S19_bc19__testmultiplegenomes.RAST.CDS.2657 or Aeromonas_bestiarum_S19_bc19__testmultiplegenomes.RAST.CDS.2656 or Aeromonas_bestiarum_S19_bc19__testmultiplegenomes.RAST.CDS.4103) or Aeromonas_bestiarum_S19_bc19__testmultiplegenomes.RAST.CDS.4105

7. butyryl acyl carrier protein malonyl acyl carrier protein C acyltransferase decarboxylating (rxn05346_c0), EC 2.3.1.179, 2.3.1.180, 2.3.1.41
   Butyryl-ACP + Malonyl-acyl-carrierprotein- => CO2 + 3-Oxohexanoyl-[acp] + ACP  (cytosol_0)
   Genes: Aeromonas_bestiarum_S19_bc19__testmultiplegenomes.RAST.CDS.4402 or Aeromonas_bestiarum_S19_bc19__testmultiplegenomes.RAST.CDS.2670 or Aeromonas_bestiarum_S19_bc19__testmultiplegenomes.RAST.CDS.4102 or Aeromonas_bestiarum_S19_bc19__testmultiplegenomes.RAST.CDS.2667 or Aeromonas_bestiarum_S19_bc19__testmultiplegenomes.RAST.CDS.2654

8. (3R)-3-Hydroxyhexanoyl-[acyl-carrier-protein]:NADP+ oxidoreductase (rxn05337_c0), EC 1.1.1.100, 2.3.1.85, 2.3.1.86
   NADP + D-3-Hydroxyhexanoyl-[acp] <=> NADPH + 3-Oxohexanoyl-[acp]  (cytosol_0)
   Genes: Aeromonas_bestiarum_S19_bc19__testmultiplegenomes.RAST.CDS.2669 or Aeromonas_bestiarum_S19_bc19__testmultiplegenomes.RAST.CDS.4104

9. acetyl-CoA:[acyl-carrier-protein] S-acetyltransferase (rxn05349_c0), EC 2.3.1.179, 2.3.1.180, 2.3.1.38
   Acetyl-CoA + ACP <=> CoA + Acetyl-ACP  (cytosol_0)
   Genes: Aeromonas_bestiarum_S19_bc19__testmultiplegenomes.RAST.CDS.2657 or Aeromonas_bestiarum_S19_bc19__testmultiplegenomes.RAST.CDS.2656 or Aeromonas_bestiarum_S19_bc19__testmultiplegenomes.RAST.CDS.4103

10. Acyl acyl carrier protein malonyl acyl carrier protein C acyltransferase decarboxylating (rxn05347_c0), EC 2.3.1.179, 2.3.1.180, 2.3.1.41
   Malonyl-acyl-carrierprotein- + Acetyl-ACP => CO2 + Acetoacetyl-ACP + ACP  (cytosol_0)
   Genes: Aeromonas_bestiarum_S19_bc19__testmultiplegenomes.RAST.CDS.4402 or Aeromonas_bestiarum_S19_bc19__testmultiplegenomes.RAST.CDS.2670 or Aeromonas_bestiarum_S19_bc19__testmultiplegenomes.RAST.CDS.4102 or Aeromonas_bestiarum_S19_bc19__testmultiplegenomes.RAST.CDS.2667 or Aeromonas_bestiarum_S19_bc19__testmultiplegenomes.RAST.CDS.2654

11. (3R)-3-Hydroxybutanoyl-[acyl-carrier protein]:NADP+ oxidoreductase (rxn05339_c0), EC 1.1.1.100, 2.3.1.85, 2.3.1.86
   NADP + (R)-3-Hydroxybutanoyl-[acyl-carrier protein] <=> NADPH + Acetoacetyl-ACP  (cytosol_0)
   Genes: Aeromonas_bestiarum_S19_bc19__testmultiplegenomes.RAST.CDS.2669 or Aeromonas_bestiarum_S19_bc19__testmultiplegenomes.RAST.CDS.4104

12. hexanoyl acyl carrier protein malonyl acyl carrier protein C acyltransferase decarboxylating (rxn05350_c0), EC 2.3.1.179, 2.3.1.180, 2.3.1.41
   H+ + Hexanoyl-ACP + Malonyl-acyl-carrierprotein- => CO2 + 3-oxooctanoyl-acp + ACP  (cytosol_0)
   Genes: Aeromonas_bestiarum_S19_bc19__testmultiplegenomes.RAST.CDS.4402 or Aeromonas_bestiarum_S19_bc19__testmultiplegenomes.RAST.CDS.2670 or Aeromonas_bestiarum_S19_bc19__testmultiplegenomes.RAST.CDS.4102 or Aeromonas_bestiarum_S19_bc19__testmultiplegenomes.RAST.CDS.2667 or Aeromonas_bestiarum_S19_bc19__testmultiplegenomes.RAST.CDS.2654

13. (3R)-3-Hydroxyoctanoyl-[acyl-carrier-protein]:NADP+ oxidoreductase (rxn05341_c0), EC 1.1.1.100, 2.3.1.85, 2.3.1.86
   NADP + (R)-3-Hydroxyoctanoyl-[acyl-carrier protein] <=> NADPH + H+ + 3-oxooctanoyl-acp  (cytosol_0)
   Genes: Aeromonas_bestiarum_S19_bc19__testmultiplegenomes.RAST.CDS.2669 or Aeromonas_bestiarum_S19_bc19__testmultiplegenomes.RAST.CDS.4104

14. FabH (rxn08766_c0), EC 2.3.1.180
   Acetyl-CoA + Malonyl-acyl-carrierprotein- => CoA + CO2 + Acetoacetyl-ACP  (cytosol_0)
   Genes: Aeromonas_bestiarum_S19_bc19__testmultiplegenomes.RAST.CDS.2768 or Aeromonas_bestiarum_S19_bc19__testmultiplegenomes.RAST.CDS.4106

15. Decanoyl acyl carrier protein malonyl acyl carrier protein C acyltransferase decarboxylating (rxn05348_c0), EC 2.3.1.179, 2.3.1.180, 2.3.1.41
   Decanoyl-ACP + Malonyl-acyl-carrierprotein- => CO2 + 3-oxododecanoyl-acp + ACP  (cytosol_0)
   Genes: Aeromonas_bestiarum_S19_bc19__testmultiplegenomes.RAST.CDS.4402 or Aeromonas_bestiarum_S19_bc19__testmultiplegenomes.RAST.CDS.4102 or Aeromonas_bestiarum_S19_bc19__testmultiplegenomes.RAST.CDS.2667 or Aeromonas_bestiarum_S19_bc19__testmultiplegenomes.RAST.CDS.2654

16. (3R)-3-Hydroxydodecanoyl-[acyl-carrier-protein]:NADP+ oxidoreductase (rxn05340_c0), EC 1.1.1.100, 2.3.1.85, 2.3.1.86
   NADP + D-3-Hydroxydodecanoyl-[acp] <=> NADPH + 3-oxododecanoyl-acp  (cytosol_0)
   Genes: Aeromonas_bestiarum_S19_bc19__testmultiplegenomes.RAST.CDS.4104

17. dodecanoyl acyl carrier protein malonyl acyl carrier protein C acyltransferase decarboxylating (rxn05345_c0), EC 2.3.1.179, 2.3.1.180, 2.3.1.41
   Dodecanoyl-ACP + Malonyl-acyl-carrierprotein- => CO2 + 3-oxotetradecanoyl-acp + ACP  (cytosol_0)
   Genes: Aeromonas_bestiarum_S19_bc19__testmultiplegenomes.RAST.CDS.4402 or Aeromonas_bestiarum_S19_bc19__testmultiplegenomes.RAST.CDS.4102 or Aeromonas_bestiarum_S19_bc19__testmultiplegenomes.RAST.CDS.2667 or Aeromonas_bestiarum_S19_bc19__testmultiplegenomes.RAST.CDS.2654

18. 3R 3 Hydroxytetradecanoyl acyl carrier protein NADP plus oxidoreductase (rxn05342_c0), EC 1.1.1.100, 2.3.1.85, 2.3.1.86
   NADP + HMA <=> NADPH + 3-oxotetradecanoyl-acp  (cytosol_0)
   Genes: Aeromonas_bestiarum_S19_bc19__testmultiplegenomes.RAST.CDS.4104

19. Tetradecanoyl acyl carrier protein malonyl acyl carrier protein C acyltransferase decarboxylating (rxn05344_c0), EC 2.3.1.179, 2.3.1.180, 2.3.1.41
   Myristoyl-ACP + Malonyl-acyl-carrierprotein- => CO2 + 3-oxohexadecanoyl-acp + ACP  (cytosol_0)
   Genes: Aeromonas_bestiarum_S19_bc19__testmultiplegenomes.RAST.CDS.4402 or Aeromonas_bestiarum_S19_bc19__testmultiplegenomes.RAST.CDS.2670 or Aeromonas_bestiarum_S19_bc19__testmultiplegenomes.RAST.CDS.4102 or Aeromonas_bestiarum_S19_bc19__testmultiplegenomes.RAST.CDS.2667 or Aeromonas_bestiarum_S19_bc19__testmultiplegenomes.RAST.CDS.2654

20. (3R)-3-Hydroxypalmitoyl-[acyl-carrier-protein]:NADP+ oxidoreductase (rxn05336_c0), EC 1.1.1.100, 2.3.1.85, 2.3.1.86
   NADP + R-3-hydroxypalmitoyl-acyl-carrierprotein- <=> NADPH + 3-oxohexadecanoyl-acp  (cytosol_0)
   Genes: Aeromonas_bestiarum_S19_bc19__testmultiplegenomes.RAST.CDS.2669 or Aeromonas_bestiarum_S19_bc19__testmultiplegenomes.RAST.CDS.4104

21. (3R)-3-Hydroxybutanoyl-[acyl-carrier-protein] hydro-lyase (rxn05329_c0), EC 4.2.1.58
   (R)-3-Hydroxybutanoyl-[acyl-carrier protein] <=> H2O + But-2-enoyl-[acyl-carrier protein]  (cytosol_0)
   Genes: Aeromonas_bestiarum_S19_bc19__testmultiplegenomes.RAST.CDS.2955 or Aeromonas_bestiarum_S19_bc19__testmultiplegenomes.RAST.CDS.4070

22. Butyryl acyl carrier protein malonyl CoA C acyltransferasedecarboxylating oxoacyl and enoyl reducing (rxn05322_c0), EC 1.3.1.9, 2.3.1.86
   NADH + 2 H+ + But-2-enoyl-[acyl-carrier protein] => NAD + Butyryl-ACP  (cytosol_0)
   Genes: Aeromonas_bestiarum_S19_bc19__testmultiplegenomes.RAST.CDS.3685 or Aeromonas_bestiarum_S19_bc19__testmultiplegenomes.RAST.CDS.1792

23. (3R)-3-Hydroxypalmitoyl-[acyl-carrier-protein] hydro-lyase (rxn05335_c0), EC 2.3.1.85, 2.3.1.86, 4.2.1.59
   HMA <=> H2O + (2E)-Tetradecenoyl-[acp]  (cytosol_0)
   Genes: Aeromonas_bestiarum_S19_bc19__testmultiplegenomes.RAST.CDS.4070

24. Tetradecanoyl acyl carrier protein malonyl CoA C acyltransferasedecarboxylating oxoacyl and enoyl reducing (rxn05323_c0), EC 1.3.1.9, 2.3.1.86
   NADH + 2 H+ + (2E)-Tetradecenoyl-[acp] => NAD + Myristoyl-ACP  (cytosol_0)
   Genes: Aeromonas_bestiarum_S19_bc19__testmultiplegenomes.RAST.CDS.3685 or Aeromonas_bestiarum_S19_bc19__testmultiplegenomes.RAST.CDS.1792

25. (3R)-3-Hydroxybutanoyl-[acyl-carrier-protein] hydro-lyase (rxn05330_c0), EC 2.3.1.85, 2.3.1.86, 4.2.1.58
   D-3-Hydroxyhexanoyl-[acp] <=> H2O + (2E)-Hexenoyl-[acp]  (cytosol_0)
   Genes: Aeromonas_bestiarum_S19_bc19__testmultiplegenomes.RAST.CDS.2955 or Aeromonas_bestiarum_S19_bc19__testmultiplegenomes.RAST.CDS.4070

26. Hexanoyl acyl carrier protein malonyl CoA C acyltransferasedecarboxylating oxoacyl and enoyl reducing (rxn05326_c0), EC 1.3.1.9, 2.3.1.86
   NADH + H+ + (2E)-Hexenoyl-[acp] => NAD + Hexanoyl-ACP  (cytosol_0)
   Genes: Aeromonas_bestiarum_S19_bc19__testmultiplegenomes.RAST.CDS.3685 or Aeromonas_bestiarum_S19_bc19__testmultiplegenomes.RAST.CDS.1792

27. Palmitate:CoA ligase (AMP-forming) (rxn00947_c0), EC 6.2.1.3
   ATP + CoA + Palmitate => PPi + AMP + H+ + Palmitoyl-CoA  (cytosol_0)
   Genes: Aeromonas_bestiarum_S19_bc19__testmultiplegenomes.RAST.CDS.4221 or Aeromonas_bestiarum_S19_bc19__testmultiplegenomes.RAST.CDS.779 or Aeromonas_bestiarum_S19_bc19__testmultiplegenomes.RAST.CDS.4313 or Aeromonas_bestiarum_S19_bc19__testmultiplegenomes.RAST.CDS.613 or Aeromonas_bestiarum_S19_bc19__testmultiplegenomes.RAST.CDS.1000

28. (3R)-3-Hydroxybutanoyl-[acyl-carrier-protein] hydro-lyase (rxn05331_c0), EC 2.3.1.85, 2.3.1.86, 4.2.1.58
   D-3-Hydroxydodecanoyl-[acp] <=> H2O + (2E)-Dodecenoyl-[acp]  (cytosol_0)
   Genes: Aeromonas_bestiarum_S19_bc19__testmultiplegenomes.RAST.CDS.2955 or Aeromonas_bestiarum_S19_bc19__testmultiplegenomes.RAST.CDS.4070

29. Dodecanoyl acyl carrier protein malonyl CoA C acyltransferasedecarboxylating oxoacyl and enoyl reducing (rxn05324_c0), EC 1.3.1.9, 2.3.1.86
   NADH + 2 H+ + (2E)-Dodecenoyl-[acp] => NAD + Dodecanoyl-ACP  (cytosol_0)
   Genes: Aeromonas_bestiarum_S19_bc19__testmultiplegenomes.RAST.CDS.3685 or Aeromonas_bestiarum_S19_bc19__testmultiplegenomes.RAST.CDS.1792

30. Acetyl-CoA:carbon-dioxide ligase (ADP-forming) (rxn00533_c0), EC 6.4.1.2
   ATP + Acetyl-CoA + H2CO3 => ADP + Phosphate + H+ + Malonyl-CoA  (cytosol_0)
   Genes: Aeromonas_bestiarum_S19_bc19__testmultiplegenomes.RAST.CDS.2960 or Aeromonas_bestiarum_S19_bc19__testmultiplegenomes.RAST.CDS.3581

31. (3R)-3-Hydroxypalmitoyl-[acyl-carrier-protein] hydro-lyase (rxn05332_c0), EC 2.3.1.85, 2.3.1.86, 4.2.1.61
   R-3-hydroxypalmitoyl-acyl-carrierprotein- <=> H2O + (2E)-Hexadecenoyl-[acp]  (cytosol_0)
   Genes: Aeromonas_bestiarum_S19_bc19__testmultiplegenomes.RAST.CDS.2955 or Aeromonas_bestiarum_S19_bc19__testmultiplegenomes.RAST.CDS.4070

32. Hexadecanoyl acyl carrier protein malonyl CoA C acyltransferasedecarboxylating oxoacyl and enoyl reducing (rxn05328_c0), EC 1.3.1.9, 2.3.1.86
   NADH + H+ + (2E)-Hexadecenoyl-[acp] => NAD + hexadecanoyl-acp  (cytosol_0)
   Genes: Aeromonas_bestiarum_S19_bc19__testmultiplegenomes.RAST.CDS.1792 or Aeromonas_bestiarum_S19_bc19__testmultiplegenomes.RAST.CDS.3685

33. (3R)-3-Hydroxybutanoyl-[acyl-carrier-protein] hydro-lyase (rxn05333_c0), EC 2.3.1.85, 2.3.1.86, 4.2.1.58
   (R)-3-Hydroxydecanoyl-[acyl-carrier protein] <=> H2O + H+ + (2E)-Decenoyl-[acp]  (cytosol_0)
   Genes: Aeromonas_bestiarum_S19_bc19__testmultiplegenomes.RAST.CDS.4070

34. Decanoyl acyl carrier protein malonyl CoA C acyltransferasedecarboxylating oxoacyl and enoyl reducing (rxn05327_c0), EC 1.3.1.9, 2.3.1.86
   NADH + 2 H+ + (2E)-Decenoyl-[acp] => NAD + Decanoyl-ACP  (cytosol_0)
   Genes: Aeromonas_bestiarum_S19_bc19__testmultiplegenomes.RAST.CDS.1792 or Aeromonas_bestiarum_S19_bc19__testmultiplegenomes.RAST.CDS.3685

35. decenoyl-[acyl-carrier-protein] delta2-trans-delta3-cis-isomerase (rxn07455_c0), EC 5.3.3.14
   (2E)-Decenoyl-[acp] <=> cis-3-Decenoyl-[acyl-carrier protein]  (cytosol_0)
   Genes: Aeromonas_bestiarum_S19_bc19__testmultiplegenomes.RAST.CDS.4070 or Aeromonas_bestiarum_S19_bc19__testmultiplegenomes.RAST.CDS.4070

Genes: Aeromonas_bestiarum_S19_bc19__testmultiplegenomes.RAST.CDS.2955, Aeromonas_bestiarum_S19_bc19__testmultiplegenomes.RAST.CDS.4070, Aeromonas_bestiarum_S19_bc19__testmultiplegenomes.RAST.CDS.4402, Aeromonas_bestiarum_S19_bc19__testmultiplegenomes.RAST.CDS.2670, Aeromonas_bestiarum_S19_bc19__testmultiplegenomes.RAST.CDS.4102, Aeromonas_bestiarum_S19_bc19__testmultiplegenomes.RAST.CDS.2667, Aeromonas_bestiarum_S19_bc19__testmultiplegenomes.RAST.CDS.2654, Aeromonas_bestiarum_S19_bc19__testmultiplegenomes.RAST.CDS.3685, Aeromonas_bestiarum_S19_bc19__testmultiplegenomes.RAST.CDS.1792, Aeromonas_bestiarum_S19_bc19__testmultiplegenomes.RAST.CDS.2768, Aeromonas_bestiarum_S19_bc19__testmultiplegenomes.RAST.CDS.4106, Aeromonas_bestiarum_S19_bc19__testmultiplegenomes.RAST.CDS.4105, Aeromonas_bestiarum_S19_bc19__testmultiplegenomes.RAST.CDS.2669, Aeromonas_bestiarum_S19_bc19__testmultiplegenomes.RAST.CDS.4104, Aeromonas_bestiarum_S19_bc19__testmultiplegenomes.RAST.CDS.2657, Aeromonas_bestiarum_S19_bc19__testmultiplegenomes.RAST.CDS.2656, Aeromonas_bestiarum_S19_bc19__testmultiplegenomes.RAST.CDS.4103, Aeromonas_bestiarum_S19_bc19__testmultiplegenomes.RAST.CDS.4221, Aeromonas_bestiarum_S19_bc19__testmultiplegenomes.RAST.CDS.779, Aeromonas_bestiarum_S19_bc19__testmultiplegenomes.RAST.CDS.4313, Aeromonas_bestiarum_S19_bc19__testmultiplegenomes.RAST.CDS.613, Aeromonas_bestiarum_S19_bc19__testmultiplegenomes.RAST.CDS.1000, Aeromonas_bestiarum_S19_bc19__testmultiplegenomes.RAST.CDS.2960, Aeromonas_bestiarum_S19_bc19__testmultiplegenomes.RAST.CDS.3581